Pathway: Teichoic acid biosynthesis - Clostridium tagluense
KEGG pathway ctag00552
Organism: Clostridium tagluense (Prokaryotes > Bacteria > Clostridia > Clostridium)
Projected from a reference pathway through KEGG orthologs, so not all of it need apply to this organism.
Class: Metabolism > Glycan biosynthesis and metabolism

[Reactions]
* di-trans,poly-cis-Undecaprenyl diphosphate => di-trans,poly-cis-Undecaprenyl phosphate. di-trans,poly-cis-Undecaprenyl diphosphate + H2O <=> di-trans,poly-cis-Undecaprenyl phosphate + Orthophosphate (R05627, EC 3.6.1.27). Catalysed by undecaprenyl-diphosphatase: LL095_02430, LL095_04250, LL095_18045; undecaprenyl-diphosphatase: LL095_00455, LL095_21495.
* D-Alanine + (DAG)1 (Glc)2 (GlcNAc)1 (Gro)2 (*)1 (P)2 => (Ala)1 (DAG)1 (Glc)2 (GlcNAc)1 (Gro)2 (*)1 (P)2. ATP + D-Alanine + G13185 <=> AMP + Diphosphate + G13186 (R12812, EC 6.1.1.13). Catalysed by D-alanine--poly(phosphoribitol) ligase subunit 1: dltA (LL095_01390); membrane protein involved in D-alanine export: dltB (LL095_01395); D-alanine--poly(phosphoribitol) ligase subunit 2: dltC (LL095_01400).
* D-Alanine + (DAG)1 (Gal)2 (Glc)1 (Gro)2 (*)1 (P)2 => (Ala)1 (DAG)1 (Gal)2 (Glc)1 (Gro)2 (*)1 (P)2. ATP + D-Alanine + G13192 <=> AMP + Diphosphate + G13193 (R12904, EC 6.1.1.13). Catalysed by D-alanine--poly(phosphoribitol) ligase subunit 1: dltA; membrane protein involved in D-alanine export: dltB; D-alanine--poly(phosphoribitol) ligase subunit 2: dltC.
* UDP-N-acetyl-D-glucosamine + di-trans,poly-cis-Undecaprenyl phosphate => N-Acetyl-alpha-D-glucosaminyl-diphospho-ditrans,octacis-undecaprenol. UDP-N-acetyl-D-glucosamine + di-trans,poly-cis-Undecaprenyl phosphate <=> N-Acetyl-alpha-D-glucosaminyl-diphospho-ditrans,octacis-undecaprenol + UMP (R12859, EC 2.7.8.33). Catalysed by UDP-GlcNAc:undecaprenyl-phosphate/decaprenyl-phosphate GlcNAc-1-phosphate transferase: LL095_00845.
* N-Acetyl-alpha-D-glucosaminyl-diphospho-ditrans,octacis-undecaprenol + UDP-N-acetyl-D-mannosamine => N-Acetyl-beta-D-mannosaminyl-(1->4)-N-acetyl-alpha-D-glucosaminyl-diphospho-ditrans,octacis-undecaprenol. UDP-N-acetyl-D-mannosamine + N-Acetyl-alpha-D-glucosaminyl-diphospho-ditrans,octacis-undecaprenol <=> N-Acetyl-beta-D-mannosaminyl-(1->4)-N-acetyl-alpha-D-glucosaminyl-diphospho-ditrans,octacis-undecaprenol + UDP (R06129, EC 2.4.1.187). Catalysed by N-acetylglucosaminyldiphosphoundecaprenol N-acetyl-beta-D-mannosaminyltransferase: LL095_05380, LL095_12250.
* D-Alanine + alpha-Glycosylated WTA => (Ala)1 (Glc)1 (GlcNAc)1 (Gro)2 (ManNAc)1 (*)1 (P)2 (PP-Und)1. ATP + D-Alanine + alpha-Glycosylated WTA <=> AMP + Diphosphate + G13180 (R12863, EC 6.1.1.13). Catalysed by D-alanine--poly(phosphoribitol) ligase subunit 1: dltA; membrane protein involved in D-alanine export: dltB; D-alanine--poly(phosphoribitol) ligase subunit 2: dltC.
* D-Alanine + beta-Glycosylated WTA => (Ala)1 (Glc)1 (GlcNAc)1 (Gro)1 (ManNAc)1 (Rib-ol)2 (*)1 (P)3 (PP-Und)1. ATP + D-Alanine + beta-Glycosylated WTA <=> AMP + Diphosphate + G13171 (R12867, EC 6.1.1.13). Catalysed by D-alanine--poly(phosphoribitol) ligase subunit 1: dltA; membrane protein involved in D-alanine export: dltB; D-alanine--poly(phosphoribitol) ligase subunit 2: dltC.
* D-Alanine + alpha-O-GlcNAcylated WTA => (Ala)1 (GlcNAc)2 (Gro)2 (ManNAc)1 (Rib-ol)1 (*)1 (P)3 (PP-Und)1. ATP + D-Alanine + alpha-O-GlcNAcylated WTA <=> AMP + Diphosphate + G13175 (R12871, EC 6.1.1.13). Catalysed by D-alanine--poly(phosphoribitol) ligase subunit 1: dltA; membrane protein involved in D-alanine export: dltB; D-alanine--poly(phosphoribitol) ligase subunit 2: dltC.
* D-Alanine + beta-O-GlcNAcylated WTA => (Ala)1 (GlcNAc)2 (Gro)2 (ManNAc)1 (Rib-ol)1 (*)1 (P)3 (PP-Und)1. ATP + D-Alanine + beta-O-GlcNAcylated WTA <=> AMP + Diphosphate + G13177 (R12873, EC 6.1.1.13). Catalysed by D-alanine--poly(phosphoribitol) ligase subunit 1: dltA; membrane protein involved in D-alanine export: dltB; D-alanine--poly(phosphoribitol) ligase subunit 2: dltC.
* D-Alanine + (GlcNAc)2 (Gro)2 (ManNAc)1 (Rib-ol)1 (*)1 (P)3 (PP-Und)1 => (Ala)1 (GlcNAc)2 (Gro)2 (ManNAc)1 (Rib-ol)1 (*)1 (P)3 (PP-Und)1. ATP + D-Alanine + G13178 <=> AMP + Diphosphate + G13179 (R12875, EC 6.1.1.13). Catalysed by D-alanine--poly(phosphoribitol) ligase subunit 1: dltA; membrane protein involved in D-alanine export: dltB; D-alanine--poly(phosphoribitol) ligase subunit 2: dltC.
* UDP-D-glucose + 1,2-Diacyl-sn-glycerol => alpha-Glc-DAG. UDP-D-glucose + 1,2-Diacyl-sn-glycerol <=> UDP + alpha-Glc-DAG (R12902, EC 2.4.1.337). Catalysed by 1,2-diacylglycerol 3-alpha-glucosyltransferase: LL095_00625.
* UDP-D-galactose + alpha-Glc-DAG => GalGlc-DAG. UDP-D-galactose + alpha-Glc-DAG <=> UDP + GalGlc-DAG (R12903, EC 2.4.1.-). Catalysed by 1,2-diacylglycerol-3-alpha-glucose alpha-1,2-galactosyltransferase: LL095_00615.

[Other genes on the map]
* LL095_15755: LCP family protein [K01005; EC 2.7.8.-]
* LL095_19880: LCP family protein [K01005; EC 2.7.8.-]
* LL095_24865: LCP family protein [K01005; EC 2.7.8.-]
